Butanoate metabolism in Sulfitobacter pseudonitzschiae SMR1
Subsystem of EMBL GEMs Sulfitobacter pseudonitzschiae SMR1, a genome-scale metabolic model of Sulfitobacter pseudonitzschiae SMR1. It holds 3 reactions and 1 gene.
The model file names no subsystems; reactions are grouped by the subsystem or pathway that their identifiers have in BiGG, VMH, KEGG or MetaCyc, so a group may be only a fragment of its pathway.

1. Acetoin dehydrogenase, EC 1.1.1.303
   NAD+ + R Acetoin → H+ + NADH + Diacetyl  (cytosol)
   Genes: WP_089419751.1

2. Acetoin dehydrogenase
   NADP+ + R Acetoin → H+ + NADPH + Diacetyl  (cytosol)
   Genes: WP_089419751.1

3. HCO3 equilibration reaction, EC 4.2.1.1
   CO2 + H2O ⇌ H+ + Bicarbonate  (cytosol)
   Genes: none (spontaneous)